Ubiquinone and other terpenoid-quinone biosynthesis - Microcebus murinus (gray mouse lemur)
KEGG pathway mmur00130
Organism: Microcebus murinus (gray mouse lemur) (Eukaryotes > Animals > Mammals > Primates)
Genes are placed on KEGG's reference pathway by orthology. The organism may not use every step.
Class: Metabolism > Metabolism of cofactors and vitamins

[Ubiquinone biosynthesis, eukaryotes, 4-hydroxybenzoate + polyprenyl-PP => ubiquinone (module M00128, complete in this genome)]
1) 4-Hydroxybenzoate + all-trans-Polyprenyl diphosphate => 4-Hydroxy-3-polyprenylbenzoate. all-trans-Polyprenyl diphosphate + 4-Hydroxybenzoate <=> 4-Hydroxy-3-polyprenylbenzoate + Diphosphate (R05000, EC 2.5.1.39). Catalysed by 4-hydroxybenzoate polyprenyltransferase: COQ2 (109730322).
2) 4-Hydroxy-3-polyprenylbenzoate => 3,4-Dihydroxy-5-polyprenylbenzoate. 4-Hydroxy-3-polyprenylbenzoate + 2 Reduced [2Fe-2S] ferredoxin + Oxygen + 2 H+ <=> 3,4-Dihydroxy-5-polyprenylbenzoate + 2 Oxidized [2Fe-2S] ferredoxin + H2O (R08770, EC 1.14.15.45). Catalysed by 4-hydroxy-3-polyprenylbenzoate 5-hydroxylase / 2-methoxy-6-polyprenylphenol 4-hydroxylase: COQ6 (105858506).
3) 3,4-Dihydroxy-5-polyprenylbenzoate => 3-Methoxy-4-hydroxy-5-polyprenylbenzoate. 3,4-Dihydroxy-5-polyprenylbenzoate + S-Adenosyl-L-methionine <=> 3-Methoxy-4-hydroxy-5-polyprenylbenzoate + S-Adenosyl-L-homocysteine (R08771, EC 2.1.1.114). Catalysed by polyprenyldihydroxybenzoate methyltransferase / 3-demethylubiquinol 3-O-methyltransferase: COQ3 (105856863), COQ3 (105874007).
4) 3-Methoxy-4-hydroxy-5-polyprenylbenzoate => 2-Polyprenyl-6-methoxyphenol. 3-Methoxy-4-hydroxy-5-polyprenylbenzoate <=> 2-Polyprenyl-6-methoxyphenol + CO2 (R08772, EC 4.1.1.130). Catalysed by 4-hydroxy-3-methoxy-5-polyprenylbenzoate decarboxylase: COQ4 (105875251).
5) 2-Polyprenyl-6-methoxyphenol => 2-Methoxy-6-all-trans-polyprenyl-1,4-benzoquinol. 2-Polyprenyl-6-methoxyphenol + 2 Reduced [2Fe-2S] ferredoxin + Oxygen + 2 H+ <=> 2-Methoxy-6-all-trans-polyprenyl-1,4-benzoquinol + 2 Oxidized [2Fe-2S] ferredoxin + H2O (R13426, EC 1.14.15.46). Catalysed by 4-hydroxy-3-polyprenylbenzoate 5-hydroxylase / 2-methoxy-6-polyprenylphenol 4-hydroxylase: COQ6.
6) 2-Methoxy-6-all-trans-polyprenyl-1,4-benzoquinol => 5-Methoxy-2-methyl-3-(all-trans-polyprenyl)benzene-1,4-diol. S-Adenosyl-L-methionine + 2-Methoxy-6-all-trans-polyprenyl-1,4-benzoquinol <=> S-Adenosyl-L-homocysteine + 5-Methoxy-2-methyl-3-(all-trans-polyprenyl)benzene-1,4-diol (R09737, EC 2.1.1.201). Catalysed by 2-methoxy-6-polyprenyl-1,4-benzoquinol methylase: COQ5 (105866895).
7) 5-Methoxy-2-methyl-3-(all-trans-polyprenyl)benzene-1,4-diol <=> 2-Polyprenyl-3-methyl-6-methoxy-1,4-benzoquinone. Reaction R13456. No gene is listed for this step.
8) 2-Polyprenyl-3-methyl-6-methoxy-1,4-benzoquinone => 2-Polyprenyl-3-methyl-5-hydroxy-6-methoxy-1,4-benzoquinone. 2-Polyprenyl-3-methyl-6-methoxy-1,4-benzoquinone + NADH + Oxygen <=> 2-Polyprenyl-3-methyl-5-hydroxy-6-methoxy-1,4-benzoquinone + NAD+ + H2O (R13408, EC 1.14.13.253). Catalysed by 3-demethoxyubiquinone 3-hydroxylase (NADH): COQ7 (105855207).
9) 2-Polyprenyl-3-methyl-5-hydroxy-6-methoxy-1,4-benzoquinone <=> Ubiquinone. 2-Polyprenyl-3-methyl-5-hydroxy-6-methoxy-1,4-benzoquinone + S-Adenosyl-L-methionine <=> Ubiquinone + S-Adenosyl-L-homocysteine (R08781, EC 2.1.1.64). Catalysed by polyprenyldihydroxybenzoate methyltransferase / 3-demethylubiquinol 3-O-methyltransferase: COQ3.

[Further reactions]
  5-Methoxy-2-methyl-3-(all-trans-polyprenyl)benzene-1,4-diol => 3-Demethylubiquinol. 5-Methoxy-2-methyl-3-(all-trans-polyprenyl)benzene-1,4-diol + Reduced acceptor + Oxygen <=> 3-Demethylubiquinol + Acceptor + H2O (R12067, EC 1.14.99.60). Catalysed by 3-demethoxyubiquinol 3-hydroxylase: COQ7.
  Phylloquinol => Vitamin K1 epoxide. Gla protein + Vitamin K1 epoxide + H2O <=> Gla protein precursor + Phylloquinol + CO2 + Oxygen (R05144, EC 4.1.1.90). Catalysed by vitamin K-dependent gamma-carboxylase: GGCX (105876590).
  Vitamin K1 epoxide => Phylloquinone. Phylloquinone + Oxidized dithiothreitol + H2O <=> Vitamin K1 epoxide + Dithiothreitol (R03511, EC 1.17.4.4). Catalysed by vitamin-K-epoxide reductase (warfarin-sensitive): VKORC1L1 (105871014), VKORC1 (105871049).
  Phylloquinone => Phylloquinol. Phylloquinone + NADH + H+ <=> Phylloquinol + NAD+ (R03816, EC 1.6.5.2). Catalysed by NAD(P)H dehydrogenase (quinone): NQO1 (105858948).
  Links 2-Polyprenyl-3-methyl-6-methoxy-1,4-benzoquinone and 2-Polyprenyl-3-methyl-5-hydroxy-6-methoxy-1,4-benzoquinone. 2-Polyprenyl-3-methyl-6-methoxy-1,4-benzoquinone + Reduced acceptor + Oxygen <=> 2-Polyprenyl-3-methyl-5-hydroxy-6-methoxy-1,4-benzoquinone + Acceptor + H2O (R08775, EC 1.14.13.-). Catalysed by 3-demethoxyubiquinol 3-hydroxylase: COQ7.
  Menaquinol => 2,3-Epoxymenaquinone. 2,3-Epoxymenaquinone + Gla protein + H2O <=> Menaquinol + Gla protein precursor + CO2 + Oxygen (R09991, EC 4.1.1.90). Catalysed by vitamin K-dependent gamma-carboxylase: GGCX.
  2,3-Epoxymenaquinone => Menaquinone. 2,3-Epoxymenaquinone + Dithiothreitol <=> Menaquinone + Oxidized dithiothreitol + H2O (R09992, EC 1.17.4.4). Catalysed by vitamin-K-epoxide reductase (warfarin-sensitive): VKORC1L1, VKORC1.
  Menaquinone => Menaquinol. Menaquinone + H+ + NADH <=> Menaquinol + NAD+ (R02964, EC 1.6.5.2). Catalysed by NAD(P)H dehydrogenase (quinone): NQO1.
  L-Tyrosine => 3-(4-Hydroxyphenyl)pyruvate. L-Tyrosine + 2-Oxoglutarate <=> 3-(4-Hydroxyphenyl)pyruvate + L-Glutamate (R00734, EC 2.6.1.5). Catalysed by tyrosine aminotransferase: TAT (105859075).
  3-(4-Hydroxyphenyl)pyruvate => Homogentisate. 3-(4-Hydroxyphenyl)pyruvate + Oxygen <=> Homogentisate + CO2 (R02521, EC 1.13.11.27). Catalysed by 4-hydroxyphenylpyruvate dioxygenase: HPD (105880901).
  2-Hexaprenyl-3-methyl-5-hydroxy-6-methoxy-1,4-benzoquinone => Ubiquinone. 2-Hexaprenyl-3-methyl-5-hydroxy-6-methoxy-1,4-benzoquinone + S-Adenosyl-L-methionine <=> Ubiquinone-6 + S-Adenosyl-L-homocysteine (R02175, EC 2.1.1.64). Catalysed by polyprenyldihydroxybenzoate methyltransferase / 3-demethylubiquinol 3-O-methyltransferase: COQ3.
  S-Adenosyl-L-methionine + 3-Demethylubiquinone-9 <=> S-Adenosyl-L-homocysteine + Ubiquinone-9 (R07235, EC 2.1.1.64). Catalysed by polyprenyldihydroxybenzoate methyltransferase / 3-demethylubiquinol 3-O-methyltransferase: COQ3.
  2-Polyprenyl-6-methoxyphenol + Oxygen <=> 2-Polyprenyl-6-methoxy-1,4-benzoquinone + H2O (R08773, EC 1.14.13.-). Catalysed by 4-hydroxy-3-polyprenylbenzoate 5-hydroxylase / 2-methoxy-6-polyprenylphenol 4-hydroxylase: COQ6.
  2-Polyprenyl-6-methoxy-1,4-benzoquinone + S-Adenosyl-L-methionine <=> 2-Polyprenyl-3-methyl-6-methoxy-1,4-benzoquinone + S-Adenosyl-L-homocysteine (R08774). Catalysed by 2-methoxy-6-polyprenyl-1,4-benzoquinol methylase: COQ5.

[Modules complete in this genome]
  Ubiquinone biosynthesis, eukaryotes, 4-hydroxybenzoate + polyprenyl-PP => ubiquinone (M00128)
